Organism: Paraburkholderia monticola. Proteins placed by automatic annotation (unreviewed entries).

Member: long-chain-acyl-CoA dehydrogenase (EC 1.3.8.8); medium-chain acyl-CoA dehydrogenase (EC 1.3.8.7). Genes: CI15_01220 (A0A149Q1S5)
  a long-chain 2,3-saturated fatty acyl-CoA + oxidized [electron-transfer flavoprotein] + H(+) = a long-chain (2E)-enoyl-CoA + reduced [electron-transfer flavoprotein] [RHEA:17721]
  a medium-chain 2,3-saturated fatty acyl-CoA + oxidized [electron-transfer flavoprotein] + H(+) = a medium-chain (2E)-enoyl-CoA + reduced [electron-transfer flavoprotein] [RHEA:14477]
Member: 3-hydroxyacyl-CoA dehydrogenase (EC 1.1.1.35). Genes: CI15_27840 (A0A149PD26), CI15_17240 (A0A149PMC7), CI15_15835 (A0A149PRH9), CI15_02240 (A0A149Q0J9)
  a (3S)-3-hydroxyacyl-CoA + NAD(+) = a 3-oxoacyl-CoA + NADH + H(+) [RHEA:22432]
Other members. Genes: CI15_25415 (A0A149PFM4)

Pathway: fatty acid beta-oxidation (lipid metabolism) in Paraburkholderia monticola.
